Pathway: Phenylalanine, tyrosine and tryptophan biosynthesis - Thermotoga maritima MSB8
KEGG pathway tmw00400
Organism: Thermotoga maritima MSB8 (Prokaryotes > Bacteria > Thermotogota > Thermotoga)
Projected from a reference pathway through KEGG orthologs, so not all of it need apply to this organism.
Class: Metabolism > Amino acid metabolism

## Tryptophan biosynthesis, chorismate => tryptophan (module M00023, complete in this genome)
Step 1: Chorismate => Anthranilate. Chorismate + Ammonia <=> Anthranilate + Pyruvate + H2O (R00985, EC 4.1.3.27). Catalysed by anthranilate synthase component I: THMA_0137; anthranilate synthase/phosphoribosyltransferase: THMA_0136. Alternatively: Chorismate + L-Glutamine <=> Anthranilate + Pyruvate + L-Glutamate (R00986, EC 4.1.3.27). Catalysed by anthranilate synthase component I: THMA_0137; anthranilate synthase/phosphoribosyltransferase: THMA_0136.
Step 2: Anthranilate <=> N-(5-Phospho-D-ribosyl)anthranilate. N-(5-Phospho-D-ribosyl)anthranilate + Diphosphate <=> Anthranilate + 5-Phospho-alpha-D-ribose 1-diphosphate (R01073, EC 2.4.2.18). Catalysed by anthranilate synthase/phosphoribosyltransferase: THMA_0136.
Step 3: N-(5-Phospho-D-ribosyl)anthranilate <=> 1-(2-Carboxyphenylamino)-1-deoxy-D-ribulose 5-phosphate (R03509, EC 5.3.1.24). Catalysed by phosphoribosylanthranilate isomerase: THMA_0134.
Step 4: 1-(2-Carboxyphenylamino)-1-deoxy-D-ribulose 5-phosphate <=> Indoleglycerol phosphate. 1-(2-Carboxyphenylamino)-1-deoxy-D-ribulose 5-phosphate <=> Indoleglycerol phosphate + CO2 + H2O (R03508, EC 4.1.1.48). Catalysed by indole-3-glycerol phosphate synthase: THMA_0135.
Step 5: Indoleglycerol phosphate <=> L-Tryptophan. L-Serine + Indoleglycerol phosphate <=> L-Tryptophan + D-Glyceraldehyde 3-phosphate + H2O (R02722, EC 4.2.1.20). Catalysed by tryptophan synthase alpha chain: THMA_0132; tryptophan synthase beta chain: THMA_0133; tryptophan synthase beta chain: THMA_0552.

## Shikimate pathway, phosphoenolpyruvate + erythrose-4P => chorismate (module M00022, partly present)
Step 1: Phosphoenolpyruvate + D-Erythrose 4-phosphate => 2-Dehydro-3-deoxy-D-arabino-heptonate 7-phosphate. Phosphoenolpyruvate + D-Erythrose 4-phosphate + H2O <=> 2-Dehydro-3-deoxy-D-arabino-heptonate 7-phosphate + Orthophosphate (R01826, EC 2.5.1.54). Catalysed by 3-deoxy-7-phosphoheptulonate synthase: THMA_0351.
Step 2: 2-Dehydro-3-deoxy-D-arabino-heptonate 7-phosphate => 3-Dehydroquinate. 2-Dehydro-3-deoxy-D-arabino-heptonate 7-phosphate <=> 3-Dehydroquinate + Orthophosphate (R03083, EC 4.2.3.4). Catalysed by shikimate kinase / 3-dehydroquinate synthase: THMA_0356.
Step 3: 3-Dehydroquinate <=> 3-Dehydroshikimate. 3-Dehydroquinate <=> 3-Dehydroshikimate + H2O (R03084, EC 4.2.1.10). Catalysed by 3-dehydroquinate dehydratase II: THMA_0357.
Step 4: 3-Dehydroshikimate <=> Shikimate. Reaction R02413. No gene is listed for this step.
Step 5: Shikimate => Shikimate 3-phosphate. ATP + Shikimate <=> ADP + Shikimate 3-phosphate (R02412, EC 2.7.1.71). Catalysed by shikimate kinase / 3-dehydroquinate synthase: THMA_0356.
Step 6: Shikimate 3-phosphate <=> 5-O-(1-Carboxyvinyl)-3-phosphoshikimate. Phosphoenolpyruvate + Shikimate 3-phosphate <=> Orthophosphate + 5-O-(1-Carboxyvinyl)-3-phosphoshikimate (R03460, EC 2.5.1.19). Catalysed by 3-phosphoshikimate 1-carboxyvinyltransferase: THMA_0353.
Step 7: 5-O-(1-Carboxyvinyl)-3-phosphoshikimate => Chorismate. 5-O-(1-Carboxyvinyl)-3-phosphoshikimate <=> Chorismate + Orthophosphate (R01714, EC 4.2.3.5). Catalysed by chorismate synthase: THMA_0355.

## Tyrosine biosynthesis, chorismate => HPP => tyrosine (module M00025, partly present)
Step 1: Chorismate <=> Prephenate (R01715, EC 5.4.99.5). Catalysed by chorismate mutase / prephenate dehydratase: THMA_0150.
Step 2: Prephenate <=> 3-(4-Hydroxyphenyl)pyruvate. Prephenate + NAD+ <=> 3-(4-Hydroxyphenyl)pyruvate + CO2 + NADH + H+ (R01728, EC 1.3.1.12). Catalysed by prephenate dehydrogenase: THMA_0352.
Step 3: 3-(4-Hydroxyphenyl)pyruvate <=> L-Tyrosine. L-Tyrosine + 2-Oxoglutarate <=> 3-(4-Hydroxyphenyl)pyruvate + L-Glutamate (R00734, EC 2.6.1.1, 2.6.1.9). Catalysed by aspartate aminotransferase: THMA_1740, THMA_1280; histidinol-phosphate aminotransferase: THMA_1062.

## Further reactions
Prephenate => Phenylpyruvate. Prephenate <=> Phenylpyruvate + H2O + CO2 (R01373, EC 4.2.1.51). Catalysed by chorismate mutase / prephenate dehydratase: THMA_0150.
Phenylpyruvate <=> L-Phenylalanine. L-Phenylalanine + 2-Oxoglutarate <=> Phenylpyruvate + L-Glutamate (R00694, EC 2.6.1.1, 2.6.1.9). Catalysed by aspartate aminotransferase: THMA_1740, THMA_1280; histidinol-phosphate aminotransferase: THMA_1062.
L-Arogenate => L-Phenylalanine. L-Arogenate <=> L-Phenylalanine + H2O + CO2 (R00691, EC 4.2.1.51). Catalysed by chorismate mutase / prephenate dehydratase: THMA_0150.
Indoleglycerol phosphate <=> Indole. Indoleglycerol phosphate <=> Indole + D-Glyceraldehyde 3-phosphate (R02340, EC 4.2.1.20). Catalysed by tryptophan synthase alpha chain: THMA_0132; tryptophan synthase beta chain: THMA_0133; tryptophan synthase beta chain: THMA_0552.
Indole => L-Tryptophan. L-Serine + Indole <=> L-Tryptophan + H2O (R00674, EC 4.2.1.20). Catalysed by tryptophan synthase alpha chain: THMA_0132; tryptophan synthase beta chain: THMA_0133; tryptophan synthase beta chain: THMA_0552.

## Modules complete in this genome
Tryptophan biosynthesis, chorismate => tryptophan (M00023)
